Organism: Brachypodium distachyon
Source: MapMan bin assignment (PLAZA 5.0)

Replication host factor (3):
LOC100824718, LOC100826775, LOC100826269

Replication host factor (1):
LOC100824715

Replication host factor (1):
Bradi3g33915

Small GTPase (2):
- LOC100829638 (ADP-ribosylation factor-like protein 8a)
- LOC100841134 (ADP-ribosylation factor-like protein 8c)

MapMan bin: External stimuli response > virus > tobamovirus multiplication
Identifier: 26.11.2
Parent bin: External stimuli response > virus
Child terms with annotated genes: External stimuli response > virus > tobamovirus multiplication > replication host factor (TOM1) (3); External stimuli response > virus > tobamovirus multiplication > replication host factor (TOM2A) (1); External stimuli response > virus > tobamovirus multiplication > replication host factor (TOM2B) (1); External stimuli response > virus > tobamovirus multiplication > small GTPase (ARL8) (2)
